Glycine, serine and threonine metabolism in Acinetobacter dispersus
Subsystem of 70348.3 (emmamglass/ProbioticsAndWomensHealth), a genome-scale metabolic model of Acinetobacter dispersus. It holds 28 reactions and 38 genes.
The model file names no subsystems; reactions are grouped by the subsystem or pathway that their identifiers have in BiGG, VMH, KEGG or MetaCyc, so a group may be only a fragment of its pathway.
Gene identifiers with a prefix, such as keu:S101446_03095, appear to be sequence matches in KEGG and can belong to other species.

reaction | equation | compartment | EC | gene rule | PMID
L-O-Phosphoserine phosphohydrolase | H2O + phosphoserine => Phosphate + L-Serine | cytosol | 3.1.3.3 | keu:S101446_03095 or ads:FPL17_18370 or ads:FPL17_14765 | -
Tryptophan Synthase | L-Serine + Indoleglycerol phosphate <=> H2O + L-Tryptophan + Glyceraldehyde3-phosphate | cytosol | 4.2.1.20 | ads:FPL17_05565 or ads:FPL17_17825 or ads:FPL17_17785 | -
5,10-Methylenetetrahydrofolate:glycine hydroxymethyltransferase | L-Serine + Tetrahydrofolate <=> Glycine + H2O + 5-10-Methylenetetrahydrofolate | cytosol | 2.1.2.1 | rgl:CS053_14505 or aji:C0Z10_10315 or ads:FPL17_03375 | -
S-Aminomethyldihydrolipoylprotein:(6S)-Tetrahydrofolate Aminomethyltransferase (Ammonia-Forming) | S-Aminomethyldihydrolipoylprotein + Tetrahydrofolate <=> Dihydrolipolprotein + NH3 + 5-10-Methylenetetrahydrofolate | cytosol | 2.1.2.10 | lne:FZC33_26180 | -
dihydrolipoylprotein:NAD+ oxidoreductase | NAD + Dihydrolipolprotein <=> Lipoylprotein + NADH + H+ | cytosol | 1.8.1.4 | ads:FPL17_18855 | -
L-Serine Ammonia-Lyase | L-Serine => NH3 + Pyruvate | cytosol | 4.2.1.13, 4.3.1.17, 4.3.1.19 | ads:FPL17_00110 or ads:FPL17_04560 | -
Cdp-Diacylglycerol:L-Serine 3-Phosphatidyltransferase | L-Serine + CDP-diacylglycerol <=> CMP + H+ + ps_BS | cytosol | 2.7.8.8 | ads:FPL17_11760 | -
R09800 | Ectoine + H2O <=> (2S)-2-acetamido-4-aminobutanoate | cytosol | 3.5.4.44 | kma:B9H00_03900 or bco:Bcell_3360 | -
N2-acetyl-L-2,4-diaminobutanoate amidohydrolase | H2O + (2S)-2-acetamido-4-aminobutanoate <=> Acetate + L-2,4-Diaminobutyrate | cytosol | 3.5.1.-, 3.5.1.125 | daa:AKL17_0185 | -
L-2,4-diaminobutanoate carboxy-lyase | L-2,4-Diaminobutyrate + H+ => 1,3-Propanediamine + CO2 | cytosol | 4.1.1.86 | ads:FPL17_00780 | -
L-2,4-diaminobutyrate:2-oxoglutarate 4-aminotransferase | L-Glutamate + L-Aspartate4-semialdehyde <=> 2-Oxoglutarate + L-2,4-Diaminobutyrate | cytosol | 2.6.1.-, 2.6.1.76 | ads:FPL17_00775 | -
3Php Transaminase | phosphoserine + 2-Oxoglutarate <=> 3-Phosphonooxypyruvate + L-Glutamate | cytosol | 2.6.1.52 | ads:FPL17_08440 | -
Phosphoglycerate Dehydrogenase | NAD + 3-Phosphoglycerate <=> NADH + H+ + 3-Phosphonooxypyruvate | cytosol | 1.1.1.95 | ads:FPL17_16110 | -
Aspartate Kinase | ATP + L-Aspartate <=> 4-Phospho-L-aspartate + ADP | cytosol | 2.7.2.4 | ads:FPL17_07865 | -
Aspartate-Semialdehyde Dehydrogenase | NADPH + H+ + 4-Phospho-L-aspartate <=> L-Aspartate4-semialdehyde + NADP + Phosphate | cytosol | 1.2.1.11 | ads:FPL17_12030 or kci:CKCE_0405 | -
Homoserine Dehydrogenase | NAD + L-Homoserine <=> NADH + H+ + L-Aspartate4-semialdehyde | cytosol | 1.1.1.3 | ads:FPL17_13000 | -
Homoserine Dehydrogenase | NADP + L-Homoserine <=> NADPH + H+ + L-Aspartate4-semialdehyde | cytosol | 1.1.1.3 | ads:FPL17_13000 | -
D-Serine Ammonia-Lyase | D-Serine => NH3 + Pyruvate | cytosol | 4.3.1.18 | ads:FPL17_06290 | -
ATP:L-homoserine O-phosphotransferase | L-Homoserine + ATP => O-Phospho-L-homoserine + ADP + H+ | cytosol | 2.7.1.39 | ads:FPL17_15550 or ads:FPL17_18370 | -
O-Phospho-L-homoserine phospho-lyase (adding water) | H2O + O-Phospho-L-homoserine => Phosphate + L-Threonine | cytosol | 4.2.3.1, 4.2.99.2 | ads:FPL17_13005 | -
L-serine dehydratase | L-Threonine => NH3 + 2-Oxobutyrate | cytosol | 4.3.1.19 | ads:FPL17_00110 or ads:FPL17_04560 | -
D-Glycerate Dehydrogenase | Glycerate + NADP <=> Hydroxypyruvate + NADPH + H+ | cytosol | 1.1.1.79, 1.1.1.81 | ads:FPL17_01735 | -
D-Glycerate Dehydrogenase | NAD + Glycerate <=> NADH + H+ + Hydroxypyruvate | cytosol | 1.1.1.26, 1.1.1.29, 1.1.1.81 | ads:FPL17_01735 | -
Creatine amidinohydrolase | Creatine + H2O => Sarcosine + Urea | cytosol | 3.5.3.3 | djj:COP05_06865 | -
choline,reduced-ferredoxin:oxygen oxidoreductase | O2 + 2 H+ + Choline + 2 Reducedferredoxin <=> 2 H2O + Betaine aldehyde + 2 Oxidizedferredoxin | cytosol | 1.14.15.7 | sus:Acid_2549 | -
Betaine-Aldehyde Dehydrogenase | Betaine aldehyde + H2O + NAD <=> BET + NADH + 2 H+ | cytosol | 1.2.1.8 | anc:GBB76_09075 or ads:FPL17_10770 or ads:FPL17_02590 or ads:FPL17_05900 | -
P-Cumic Alcohol:Nadp+ Oxidoreductase | H2O + NADP + Betaine aldehyde <=> NADPH + 2 H+ + BET | cytosol | 1.2.1.8 | anc:GBB76_09075 or ads:FPL17_10770 or ads:FPL17_02590 or ads:FPL17_05900 | -
Aminoacetone:Oxygen Oxidoreductase(Deaminating) | Aminoacetone + H2O + O2 => NH3 + H2O2 + 2-Oxopropanal | cytosol | 1.4.3.21, 1.4.3.4 | ads:FPL17_05220 or tom:BWR18_15485 or ads:FPL17_09110 | -